7,8-dihydroneopterin triphosphate biosynthesis in Meridianimarinicoccus aquatilis

Class: Cofactor biosynthesis. Proteins placed by automatic annotation (unreviewed entries).

Sub-pathway: 7,8-dihydroneopterin triphosphate from GTP
Step 1 of 1: GTP cyclohydrolase I (EC 3.5.4.16). Genes: folE2 (E2L05_00950, A0A4R6B1Z3)
  GTP + H2O = 7,8-dihydroneopterin 3'-triphosphate + formate + H(+) [RHEA:17473]
